AGORA2 Staphylococcus lentus ERR2221130: Fatty acid synthesis (part 1 of 2)
Organism: Staphylococcus lentus ERR2221130
118 reactions and 12 genes.

- 2-methylpropionyl-ACP,isobutyryl-ACP + proton + Malonyl-[acyl-carrier protein] → 4-methyl-3-oxo-pentanoyl-ACP + acyl carrier protein + Carbon dioxide in the cytosol. 2-methylpropionyl-ACPmalonyl-[acyl-carrier-protein] C-acyltransferase (decarboxylating) (EC 2.3.1.41), encoded by (ERR2221130.contigs.RAST.CDS.1265 or ERR2221130.contigs.RAST.CDS.1517) and ERR2221130.contigs.RAST.CDS.1266.
- 4-methyl-3-oxo-pentanoyl-ACP + proton + Nicotinamide adenine dinucleotide phosphate - reduced ⇌ 4-methyl-3-hydroxy-pentanoyl-ACP + Nicotinamide adenine dinucleotide phosphate in the cytosol. 4-methyl-3-oxo-pentanoyl-ACPNADP+ oxidoreductase (EC 1.1.1.100), encoded by ERR2221130.contigs.RAST.CDS.2267 or ERR2221130.contigs.RAST.CDS.2501 or ERR2221130.contigs.RAST.CDS.372 or ERR2221130.contigs.RAST.CDS.2284 or ERR2221130.contigs.RAST.CDS.1143.
- 3-methylbutanoyl-ACP,isovaleryl-ACP + proton + Malonyl-[acyl-carrier protein] → 5-methyl-3-oxo-hexanoyl-ACP + acyl carrier protein + Carbon dioxide in the cytosol. 3-methylbutanoyl-ACPmalonyl-[acyl-carrier-protein] C-acyltransferase (decarboxylating) (EC 2.3.1.41), encoded by ERR2221130.contigs.RAST.CDS.1266 and (ERR2221130.contigs.RAST.CDS.1517 or ERR2221130.contigs.RAST.CDS.1265).
- 5-methyl-3-oxo-hexanoyl-ACP + proton + Nicotinamide adenine dinucleotide phosphate - reduced ⇌ 5-methyl-3-hydroxy-hexanoyl-ACP + Nicotinamide adenine dinucleotide phosphate in the cytosol. 5-methyl-3-oxo-hexanoyl-ACPNADP+ oxidoreductase (EC 1.1.1.100), encoded by ERR2221130.contigs.RAST.CDS.372 or ERR2221130.contigs.RAST.CDS.1143 or ERR2221130.contigs.RAST.CDS.2284 or ERR2221130.contigs.RAST.CDS.2267 or ERR2221130.contigs.RAST.CDS.2501.
- 5-methyl-3-hydroxy-hexanoyl-ACP → 5-methyl-trans-hex-2-enoyl-ACP + Water in the cytosol. 5-methyl-3-hydroxy-hexanoyl-ACP hydro-lyase (EC 4.2.1.59), no gene assigned.
- 5-methyl-trans-hex-2-enoyl-ACP + proton + Nicotinamide adenine dinucleotide - reduced → 5-methyl-hexanoyl-ACP + Nicotinamide adenine dinucleotide in the cytosol. 5-methyl-trans-hex-2-enoyl-ACPNAD+ oxidoreductase (A-specific) (EC 1.3.1.9), encoded by ERR2221130.contigs.RAST.CDS.1292.
- 5-methyl-hexanoyl-ACP + proton + Malonyl-[acyl-carrier protein] → 7-methyl-3-oxo-octanoyl-ACP + acyl carrier protein + Carbon dioxide in the cytosol. 5-methyl-hexanoyl-ACPmalonyl-[acyl-carrier-protein] C-acyltransferase (decarboxylating) (EC 2.3.1.41), encoded by ERR2221130.contigs.RAST.CDS.1266 and (ERR2221130.contigs.RAST.CDS.1265 or ERR2221130.contigs.RAST.CDS.1517).
- 7-methyl-3-oxo-octanoyl-ACP + proton + Nicotinamide adenine dinucleotide phosphate - reduced ⇌ 7-methyl-3-hydroxy-octanoyl-ACP + Nicotinamide adenine dinucleotide phosphate in the cytosol. 7-methyl-3-oxo-octanoyl-ACPNADP+ oxidoreductase (EC 1.1.1.100), encoded by ERR2221130.contigs.RAST.CDS.372 or ERR2221130.contigs.RAST.CDS.2284 or ERR2221130.contigs.RAST.CDS.1143 or ERR2221130.contigs.RAST.CDS.2267 or ERR2221130.contigs.RAST.CDS.2501.
- 7-methyl-3-hydroxy-octanoyl-ACP → 7-methyl-trans-oct-2-enoyl-ACP + Water in the cytosol. 7-methyl-3-hydroxy-octanoyl-ACP hydro-lyase (EC 4.2.1.59), no gene assigned.
- 7-methyl-trans-oct-2-enoyl-ACP + proton + Nicotinamide adenine dinucleotide - reduced → 7-methyl-octanoyl-ACP + Nicotinamide adenine dinucleotide in the cytosol. 7-methyl-trans-oct-2-enoyl-ACPNAD+ oxidoreductase (A-specific) (EC 1.3.1.9), encoded by ERR2221130.contigs.RAST.CDS.1292.
- 7-methyl-octanoyl-ACP + proton + Malonyl-[acyl-carrier protein] → 9-methyl-3-oxo-decanoyl-ACP + acyl carrier protein + Carbon dioxide in the cytosol. 7-methyl-octanoyl-ACPmalonyl-[acyl-carrier-protein] C-acyltransferase (decarboxylating) (EC 2.3.1.41), encoded by (ERR2221130.contigs.RAST.CDS.1265 or ERR2221130.contigs.RAST.CDS.1517) and ERR2221130.contigs.RAST.CDS.1266.
- 9-methyl-3-oxo-decanoyl-ACP + proton + Nicotinamide adenine dinucleotide phosphate - reduced ⇌ 9-methyl-3-hydroxy-decanoyl-ACP + Nicotinamide adenine dinucleotide phosphate in the cytosol. 9-methyl-3-oxo-decanoyl-ACPNADP+ oxidoreductase (EC 1.1.1.100), encoded by ERR2221130.contigs.RAST.CDS.2501 or ERR2221130.contigs.RAST.CDS.2267 or ERR2221130.contigs.RAST.CDS.2284 or ERR2221130.contigs.RAST.CDS.1143 or ERR2221130.contigs.RAST.CDS.372.
- 9-methyl-3-hydroxy-decanoyl-ACP → 9-methyl-trans-dec-2-enoyl-ACP + Water in the cytosol. 9-methyl-3-hydroxy-decanoyl-ACP hydro-lyase (EC 4.2.1.59), no gene assigned.
- 9-methyl-trans-dec-2-enoyl-ACP + proton + Nicotinamide adenine dinucleotide - reduced → 9-methyl-decanoyl-ACP + Nicotinamide adenine dinucleotide in the cytosol. 9-methyl-trans-dec-2-enoyl-ACPNAD+ oxidoreductase (A-specific) (EC 1.3.1.9), encoded by ERR2221130.contigs.RAST.CDS.1292.
- 9-methyl-decanoyl-ACP + proton + Malonyl-[acyl-carrier protein] → 11-methyl-3-oxo-dodecanoyl-ACP + acyl carrier protein + Carbon dioxide in the cytosol. 9-methyl-decanoyl-ACPmalonyl-[acyl-carrier-protein] C-acyltransferase (decarboxylating) (EC 2.3.1.41), encoded by (ERR2221130.contigs.RAST.CDS.1265 or ERR2221130.contigs.RAST.CDS.1517) and ERR2221130.contigs.RAST.CDS.1266.
- 11-methyl-3-oxo-dodecanoyl-ACP + proton + Nicotinamide adenine dinucleotide phosphate - reduced ⇌ 11-methyl-3-hydroxy-dodecanoyl-ACP + Nicotinamide adenine dinucleotide phosphate in the cytosol. 11-methyl-3-oxo-dodecanoyl-ACPNADP+ oxidoreductase (EC 1.1.1.100), encoded by ERR2221130.contigs.RAST.CDS.2267 or ERR2221130.contigs.RAST.CDS.2501 or ERR2221130.contigs.RAST.CDS.372 or ERR2221130.contigs.RAST.CDS.1143 or ERR2221130.contigs.RAST.CDS.2284.
- 11-methyl-3-hydroxy-dodecanoyl-ACP → 11-methyl-trans-dodec-2-enoyl-ACP + Water in the cytosol. 11-methyl-3-hydroxy-dodecanoyl-ACP hydro-lyase (EC 4.2.1.59), no gene assigned.
- 11-methyl-trans-dodec-2-enoyl-ACP + proton + Nicotinamide adenine dinucleotide - reduced → 11-methyl-dodecanoyl-ACP + Nicotinamide adenine dinucleotide in the cytosol. 11-methyl-trans-dodec-2-enoyl-ACPNAD+ oxidoreductase (A-specific) (EC 1.3.1.9), encoded by ERR2221130.contigs.RAST.CDS.1292.
- 11-methyl-dodecanoyl-ACP + proton + Malonyl-[acyl-carrier protein] → 13-methyl-3-oxo-tetra-decanoyl-ACP + acyl carrier protein + Carbon dioxide in the cytosol. 11-methyl-dodecanoyl-ACPmalonyl-[acyl-carrier-protein] C-acyltransferase (decarboxylating) (EC 2.3.1.41), encoded by (ERR2221130.contigs.RAST.CDS.1517 or ERR2221130.contigs.RAST.CDS.1265) and ERR2221130.contigs.RAST.CDS.1266.
- 13-methyl-3-oxo-tetra-decanoyl-ACP + proton + Nicotinamide adenine dinucleotide phosphate - reduced ⇌ 13-methyl-3-hydroxy-tetra-decanoyl-ACP + Nicotinamide adenine dinucleotide phosphate in the cytosol. 13-methyl-3-oxo-tetra-decanoyl-ACPNADP+ oxidoreductase (EC 1.1.1.100), encoded by ERR2221130.contigs.RAST.CDS.2501 or ERR2221130.contigs.RAST.CDS.2267 or ERR2221130.contigs.RAST.CDS.1143 or ERR2221130.contigs.RAST.CDS.2284 or ERR2221130.contigs.RAST.CDS.372.
- 13-methyl-3-hydroxy-tetra-decanoyl-ACP → 13-methyl-trans-tetra-dec-2-enoyl-ACP + Water in the cytosol. 13-methyl-3-hydroxy-tetra-decanoyl-ACP hydro-lyase (EC 4.2.1.59), no gene assigned.
- 13-methyl-trans-tetra-dec-2-enoyl-ACP + proton + Nicotinamide adenine dinucleotide - reduced → 13-methyl-tetra-decanoyl-ACP + Nicotinamide adenine dinucleotide in the cytosol. 13-methyl-trans-tetra-dec-2-enoyl-ACPNAD+ oxidoreductase (A-specific) (EC 1.3.1.9), encoded by ERR2221130.contigs.RAST.CDS.1292.
- 13-methyl-tetra-decanoyl-ACP + proton + Malonyl-[acyl-carrier protein] → 15-methyl-3-oxo-hexa-decanoyl-ACP + acyl carrier protein + Carbon dioxide in the cytosol. 13-methyl-tetra-decanoyl-ACPmalonyl-[acyl-carrier-protein] C-acyltransferase (decarboxylating) (EC 2.3.1.41), encoded by ERR2221130.contigs.RAST.CDS.1266 and (ERR2221130.contigs.RAST.CDS.1517 or ERR2221130.contigs.RAST.CDS.1265).
- 15-methyl-3-oxo-hexa-decanoyl-ACP + proton + Nicotinamide adenine dinucleotide phosphate - reduced ⇌ 15-methyl-3-hydroxy-hexa-decanoyl-ACP + Nicotinamide adenine dinucleotide phosphate in the cytosol. 15-methyl-3-oxo-hexa-decanoyl-ACPNADP+ oxidoreductase (EC 1.1.1.100), encoded by ERR2221130.contigs.RAST.CDS.2501 or ERR2221130.contigs.RAST.CDS.2267 or ERR2221130.contigs.RAST.CDS.2284 or ERR2221130.contigs.RAST.CDS.1143 or ERR2221130.contigs.RAST.CDS.372.
- 15-methyl-3-hydroxy-hexa-decanoyl-ACP → 15-methyl-trans-hexa-dec-2-enoyl-ACP + Water in the cytosol. 15-methyl-3-hydroxy-hexa-decanoyl-ACP hydro-lyase (EC 4.2.1.59), no gene assigned.
- 15-methyl-trans-hexa-dec-2-enoyl-ACP + proton + Nicotinamide adenine dinucleotide - reduced → 15-methyl-hexa-decanoyl-ACP + Nicotinamide adenine dinucleotide in the cytosol. 15-methyl-trans-hexa-dec-2-enoyl-ACPNAD+ oxidoreductase (A-specific) (EC 1.3.1.9), encoded by ERR2221130.contigs.RAST.CDS.1292.
- 2-methylbutanoyl-ACP,2-methylbutyryl-ACP + proton + Malonyl-[acyl-carrier protein] → 4-methyl-3-oxo-hexanoyl-ACP + acyl carrier protein + Carbon dioxide in the cytosol. 4-methyl-3-oxo-hexanoyl-ACPmalonyl-[acyl-carrier-protein] C-acyltransferase (decarboxylating) (EC 2.3.1.41), encoded by (ERR2221130.contigs.RAST.CDS.1517 or ERR2221130.contigs.RAST.CDS.1265) and ERR2221130.contigs.RAST.CDS.1266.
- 4-methyl-3-oxo-hexanoyl-ACP + proton + Nicotinamide adenine dinucleotide phosphate - reduced ⇌ 4-methyl-3-hydroxy-hexanoyl-ACP + Nicotinamide adenine dinucleotide phosphate in the cytosol. 4-methyl-3-oxo-hexanoyl-ACPNADP+ oxidoreductase (EC 1.1.1.100), encoded by ERR2221130.contigs.RAST.CDS.372 or ERR2221130.contigs.RAST.CDS.2284 or ERR2221130.contigs.RAST.CDS.1143 or ERR2221130.contigs.RAST.CDS.2267 or ERR2221130.contigs.RAST.CDS.2501.
- 4-methyl-3-hydroxy-hexanoyl-ACP → 4-methyl-trans-hex-2-enoyl-ACP + Water in the cytosol. 4-methyl-3-hydroxy-hexanoyl-ACP hydro-lyase (EC 4.2.1.59), no gene assigned.
- 4-methyl-trans-hex-2-enoyl-ACP + proton + Nicotinamide adenine dinucleotide - reduced → 4-methyl-hexanoyl-ACP + Nicotinamide adenine dinucleotide in the cytosol. 4-methyl-trans-hex-2-enoyl-ACPNAD+ oxidoreductase (A-specific) (EC 1.3.1.9), encoded by ERR2221130.contigs.RAST.CDS.1292.
- 4-methyl-hexanoyl-ACP + proton + Malonyl-[acyl-carrier protein] → 6-methyl-3-oxo-octanoyl-ACP + acyl carrier protein + Carbon dioxide in the cytosol. 4-methyl-hexanoyl-ACPmalonyl-[acyl-carrier-protein] C-acyltransferase (decarboxylating) (EC 2.3.1.41), encoded by ERR2221130.contigs.RAST.CDS.1266 and (ERR2221130.contigs.RAST.CDS.1517 or ERR2221130.contigs.RAST.CDS.1265).
- 6-methyl-3-oxo-octanoyl-ACP + proton + Nicotinamide adenine dinucleotide phosphate - reduced ⇌ 6-methyl-3-hydroxy-octanoyl-ACP + Nicotinamide adenine dinucleotide phosphate in the cytosol. 6-methyl-3-oxo-octanoyl-ACPNADP+ oxidoreductase (EC 1.1.1.100), encoded by ERR2221130.contigs.RAST.CDS.2267 or ERR2221130.contigs.RAST.CDS.2501 or ERR2221130.contigs.RAST.CDS.372 or ERR2221130.contigs.RAST.CDS.1143 or ERR2221130.contigs.RAST.CDS.2284.
- 6-methyl-3-hydroxy-octanoyl-ACP → 6-methyl-trans-oct-2-enoyl-ACP + Water in the cytosol. 6-methyl-3-hydroxy-octanoyl-ACP hydro-lyase (EC 4.2.1.59), no gene assigned.
- 6-methyl-trans-oct-2-enoyl-ACP + proton + Nicotinamide adenine dinucleotide - reduced → 6-methyl-octanoyl-ACP + Nicotinamide adenine dinucleotide in the cytosol. 6-methyl-trans-oct-2-enoyl-ACPNAD+ oxidoreductase (A-specific) (EC 1.3.1.9), encoded by ERR2221130.contigs.RAST.CDS.1292.
- 6-methyl-octanoyl-ACP + proton + Malonyl-[acyl-carrier protein] → 8-methyl-3-oxo-decanoyl-ACP + acyl carrier protein + Carbon dioxide in the cytosol. 6-methyl-octanoyl-ACPmalonyl-[acyl-carrier-protein] C-acyltransferase (decarboxylating) (EC 2.3.1.41), encoded by ERR2221130.contigs.RAST.CDS.1266 and (ERR2221130.contigs.RAST.CDS.1517 or ERR2221130.contigs.RAST.CDS.1265).
- 8-methyl-3-oxo-decanoyl-ACP + proton + Nicotinamide adenine dinucleotide phosphate - reduced ⇌ 8-methyl-3-hydroxy-decanoyl-ACP + Nicotinamide adenine dinucleotide phosphate in the cytosol. 8-methyl-3-oxo-decanoyl-ACPNADP+ oxidoreductase (EC 1.1.1.100), encoded by ERR2221130.contigs.RAST.CDS.2267 or ERR2221130.contigs.RAST.CDS.2501 or ERR2221130.contigs.RAST.CDS.372 or ERR2221130.contigs.RAST.CDS.1143 or ERR2221130.contigs.RAST.CDS.2284.
- 8-methyl-3-hydroxy-decanoyl-ACP → 8-methyl-trans-dec-2-enoyl-ACP + Water in the cytosol. 8-methyl-3-hydroxy-decanoyl-ACP hydro-lyase (EC 4.2.1.59), no gene assigned.
- 8-methyl-trans-dec-2-enoyl-ACP + proton + Nicotinamide adenine dinucleotide - reduced → 8-methyl-decanoyl-ACP + Nicotinamide adenine dinucleotide in the cytosol. 8-methyl-trans-dec-2-enoyl-ACPNAD+ oxidoreductase (A-specific) (EC 1.3.1.9), encoded by ERR2221130.contigs.RAST.CDS.1292.
- 8-methyl-decanoyl-ACP + proton + Malonyl-[acyl-carrier protein] → 10-methyl-3-oxo-dodecanoyl-ACP + acyl carrier protein + Carbon dioxide in the cytosol. 8-methyl-decanoyl-ACPmalonyl-[acyl-carrier-protein] C-acyltransferase (decarboxylating) (EC 2.3.1.41), encoded by ERR2221130.contigs.RAST.CDS.1266 and (ERR2221130.contigs.RAST.CDS.1517 or ERR2221130.contigs.RAST.CDS.1265).
- 10-methyl-3-oxo-dodecanoyl-ACP + proton + Nicotinamide adenine dinucleotide phosphate - reduced ⇌ 10-methyl-3-hydroxy-dodecanoyl-ACP + Nicotinamide adenine dinucleotide phosphate in the cytosol. 10-methyl-3-oxo-dodecanoyl-ACPNADP+ oxidoreductase (EC 1.1.1.100), encoded by ERR2221130.contigs.RAST.CDS.2267 or ERR2221130.contigs.RAST.CDS.2501 or ERR2221130.contigs.RAST.CDS.372 or ERR2221130.contigs.RAST.CDS.2284 or ERR2221130.contigs.RAST.CDS.1143.
- 10-methyl-3-hydroxy-dodecanoyl-ACP → 10-methyl-trans-dodec-2-enoyl-ACP + Water in the cytosol. 10-methyl-3-hydroxy-dodecanoyl-ACP hydro-lyase (EC 4.2.1.59), no gene assigned.
- 10-methyl-trans-dodec-2-enoyl-ACP + proton + Nicotinamide adenine dinucleotide - reduced → 10-methyl-dodecanoyl-ACP + Nicotinamide adenine dinucleotide in the cytosol. 10-methyl-trans-dodec-2-enoyl-ACPNAD+ oxidoreductase (A-specific) (EC 1.3.1.9), encoded by ERR2221130.contigs.RAST.CDS.1292.
- 10-methyl-dodecanoyl-ACP + proton + Malonyl-[acyl-carrier protein] → 12-methyl-3-oxo-tetra-decanoyl-ACP + acyl carrier protein + Carbon dioxide in the cytosol. 10-methyl-dodecanoyl-ACPmalonyl-[acyl-carrier-protein] C-acyltransferase (decarboxylating) (EC 2.3.1.41), encoded by (ERR2221130.contigs.RAST.CDS.1517 or ERR2221130.contigs.RAST.CDS.1265) and ERR2221130.contigs.RAST.CDS.1266.
- 12-methyl-3-oxo-tetra-decanoyl-ACP + proton + Nicotinamide adenine dinucleotide phosphate - reduced ⇌ 12-methyl-3-hydroxy-tetra-decanoyl-ACP + Nicotinamide adenine dinucleotide phosphate in the cytosol. 12-methyl-3-oxo-tetra-decanoyl-ACPNADP+ oxidoreductase (EC 1.1.1.100), encoded by ERR2221130.contigs.RAST.CDS.372 or ERR2221130.contigs.RAST.CDS.2284 or ERR2221130.contigs.RAST.CDS.1143 or ERR2221130.contigs.RAST.CDS.2267 or ERR2221130.contigs.RAST.CDS.2501.
- 12-methyl-3-hydroxy-tetra-decanoyl-ACP → 12-methyl-trans-tetra-dec-2-enoyl-ACP + Water in the cytosol. 12-methyl-3-hydroxy-tetra-decanoyl-ACP hydro-lyase (EC 4.2.1.59), no gene assigned.
- 12-methyl-trans-tetra-dec-2-enoyl-ACP + proton + Nicotinamide adenine dinucleotide - reduced → 12-methyl-tetra-decanoyl-ACP + Nicotinamide adenine dinucleotide in the cytosol. 12-methyl-trans-tetra-dec-2-enoyl-ACPNAD+ oxidoreductase (A-specific) (EC 1.3.1.9), encoded by ERR2221130.contigs.RAST.CDS.1292.
- 12-methyl-tetra-decanoyl-ACP + proton + Malonyl-[acyl-carrier protein] → 14-methyl-3-oxo-hexa-decanoyl-ACP + acyl carrier protein + Carbon dioxide in the cytosol. 12-methyl-tetra-decanoyl-ACPmalonyl-[acyl-carrier-protein] C-acyltransferase (decarboxylating) (EC 2.3.1.41), encoded by (ERR2221130.contigs.RAST.CDS.1265 or ERR2221130.contigs.RAST.CDS.1517) and ERR2221130.contigs.RAST.CDS.1266.
- 14-methyl-3-oxo-hexa-decanoyl-ACP + proton + Nicotinamide adenine dinucleotide phosphate - reduced ⇌ 14-methyl-3-hydroxy-hexa-decanoyl-ACP + Nicotinamide adenine dinucleotide phosphate in the cytosol. 14-methyl-3-oxo-hexa-decanoyl-ACPNADP+ oxidoreductase (EC 1.1.1.100), encoded by ERR2221130.contigs.RAST.CDS.2284 or ERR2221130.contigs.RAST.CDS.1143 or ERR2221130.contigs.RAST.CDS.372 or ERR2221130.contigs.RAST.CDS.2501 or ERR2221130.contigs.RAST.CDS.2267.
- 14-methyl-3-hydroxy-hexa-decanoyl-ACP → 14-methyl-trans-hexa-dec-2-enoyl-ACP + Water in the cytosol. 14-methyl-3-hydroxy-hexa-decanoyl-ACP hydro-lyase (EC 4.2.1.59), no gene assigned.
- 14-methyl-trans-hexa-dec-2-enoyl-ACP + proton + Nicotinamide adenine dinucleotide - reduced → 14-methyl-hexa-decanoyl-ACP + Nicotinamide adenine dinucleotide in the cytosol. 14-methyl-trans-hexa-dec-2-enoyl-ACPNAD+ oxidoreductase (A-specific) (EC 1.3.1.9), encoded by ERR2221130.contigs.RAST.CDS.1292.
- proton + Nicotinamide adenine dinucleotide - reduced + trans-Dec-2-enoyl-[acyl-carrier protein] → Decanoyl-ACP (n-C10:0ACP) + Nicotinamide adenine dinucleotide in the cytosol. enoyl-[acyl-carrier-protein] reductase (NADH) (n-C10:0) (EC 1.3.1.9), encoded by ERR2221130.contigs.RAST.CDS.1292.
- Decanoyl-ACP (n-C10:0ACP) + proton + Malonyl-[acyl-carrier protein] → 3-Oxododecanoyl-[acyl-carrier protein] + acyl carrier protein + Carbon dioxide in the cytosol. 3-oxoacyl-[acyl-carrier-protein] synthase (n-C12:0) (EC 2.3.1.41), encoded by (ERR2221130.contigs.RAST.CDS.1517 or ERR2221130.contigs.RAST.CDS.1265) and ERR2221130.contigs.RAST.CDS.1266.
- 3-Oxododecanoyl-[acyl-carrier protein] + proton + Nicotinamide adenine dinucleotide phosphate - reduced ⇌ (R)-3-Hydroxydodecanoyl-[acyl-carrier protein] + Nicotinamide adenine dinucleotide phosphate in the cytosol. 3-oxoacyl-[acyl-carrier-protein] reductase (n-C12:0) (EC 1.1.1.100), encoded by ERR2221130.contigs.RAST.CDS.1143 or ERR2221130.contigs.RAST.CDS.2284 or ERR2221130.contigs.RAST.CDS.372 or ERR2221130.contigs.RAST.CDS.2501 or ERR2221130.contigs.RAST.CDS.2267.
- 10-methyl-trans-undec-2-enoyl-ACP + proton + Nicotinamide adenine dinucleotide - reduced → 10-methyl-undecanoyl-ACP + Nicotinamide adenine dinucleotide in the cytosol. 10-methyl-trans-undec-2-enoyl-ACPNAD+ oxidoreductase (A-specific) (EC 1.3.1.9), encoded by ERR2221130.contigs.RAST.CDS.1292.
- 10-methyl-undecanoyl-ACP + proton + Malonyl-[acyl-carrier protein] → 12-methyl-3-oxo-tridecanoyl-ACP + acyl carrier protein + Carbon dioxide in the cytosol. 10-methyl-undecanoyl-ACPmalonyl-[acyl-carrier-protein] C-acyltransferase (decarboxylating) (EC 2.3.1.41), encoded by (ERR2221130.contigs.RAST.CDS.1265 or ERR2221130.contigs.RAST.CDS.1517) and ERR2221130.contigs.RAST.CDS.1266.
- 12-methyl-3-oxo-tridecanoyl-ACP + proton + Nicotinamide adenine dinucleotide phosphate - reduced ⇌ 12-methyl-3-hydroxy-tridecanoyl-ACP + Nicotinamide adenine dinucleotide phosphate in the cytosol. 12-methyl-3-oxo-tridecanoyl-ACPNADP+ oxidoreductase (EC 1.1.1.100), encoded by ERR2221130.contigs.RAST.CDS.372 or ERR2221130.contigs.RAST.CDS.2284 or ERR2221130.contigs.RAST.CDS.1143 or ERR2221130.contigs.RAST.CDS.2267 or ERR2221130.contigs.RAST.CDS.2501.
- proton + Nicotinamide adenine dinucleotide - reduced + trans-Dodec-2-enoyl-[acyl-carrier protein] → Dodecanoyl-ACP (n-C12:0ACP) + Nicotinamide adenine dinucleotide in the cytosol. enoyl-[acyl-carrier-protein] reductase (NADH) (n-C12:0) (EC 1.3.1.9), encoded by ERR2221130.contigs.RAST.CDS.1292.
- Dodecanoyl-ACP (n-C12:0ACP) + proton + Malonyl-[acyl-carrier protein] → 3-Oxotetradecanoyl-[acyl-carrier protein] + acyl carrier protein + Carbon dioxide in the cytosol. 3-oxoacyl-[acyl-carrier-protein] synthase (n-C14:0) (EC 2.3.1.41), encoded by (ERR2221130.contigs.RAST.CDS.1265 or ERR2221130.contigs.RAST.CDS.1517) and ERR2221130.contigs.RAST.CDS.1266.